Organism: Mycolicibacterium aromaticivorans JS19b1 = JCM 16368. Proteins placed by automatic annotation (unreviewed entries).

Sub-pathway: 2-oxobutanoate from L-threonine
Step 1 of 1: threonine ammonia-lyase (EC 4.3.1.19). Genes: ilvA (Y900_000445, A0A064CAR8)
  L-threonine = 2-oxobutanoate + NH4(+) [RHEA:22108]

Sub-pathway: L-isoleucine from 2-oxobutanoate
Step 1 of 4: acetolactate synthase (EC 2.2.1.6). Genes: Y900_003835 (A0A064CBT2), Y900_003840 (A0A064CCM7), Y900_005865 (A0A064CIA8), Y900_010195 (A0A064CKT5), Y900_021925 (A0A064CMC8), Y900_024800 (A0A064CNA2)
  2 pyruvate + H(+) = (2S)-2-acetolactate + CO2 [RHEA:25249]
Step 2 of 4: ketol-acid reductoisomerase (NADP(+)) (EC 1.1.1.86); ketol-acid reductoisomerase [NAD(P)(+)] (EC 1.1.1.383). Genes: ilvC (Y900_003830, A0A064CH78)
  (2R)-2,3-dihydroxy-3-methylbutanoate + NADP(+) = (2S)-2-acetolactate + NADPH + H(+) [RHEA:22068]
  (2R,3R)-2,3-dihydroxy-3-methylpentanoate + NADP(+) = (S)-2-ethyl-2-hydroxy-3-oxobutanoate + NADPH + H(+) [RHEA:13493]
Step 3 of 4: dihydroxy-acid dehydratase (EC 4.2.1.9). Genes: ilvD (Y900_014480, A0A064CMS0)
  (2R)-2,3-dihydroxy-3-methylbutanoate = 3-methyl-2-oxobutanoate + H2O [RHEA:24809]
  (2R,3R)-2,3-dihydroxy-3-methylpentanoate = (S)-3-methyl-2-oxopentanoate + H2O [RHEA:27694]
Step 4 of 4: branched-chain-amino-acid transaminase (EC 2.6.1.42). Genes: Y900_023240 (A0A064CSU0)
  L-leucine + 2-oxoglutarate = 4-methyl-2-oxopentanoate + L-glutamate [RHEA:18321]
  L-valine + 2-oxoglutarate = 3-methyl-2-oxobutanoate + L-glutamate [RHEA:24813]
  L-isoleucine + 2-oxoglutarate = (S)-3-methyl-2-oxopentanoate + L-glutamate [RHEA:24801]

Pathway: L-isoleucine biosynthesis (amino-acid biosynthesis) in Mycolicibacterium aromaticivorans JS19b1 = JCM 16368.
